Thiamine metabolism in Bifidobacterium dentium Bd1
Subsystem of AGORA2 Bifidobacterium dentium Bd1, a genome-scale metabolic model of Bifidobacterium dentium Bd1, version 2.01. It holds 10 reactions and 13 genes.

1. 4-amino-5-hydroxymethyl-2-methylpyrimidine synthetase (AHMMPS)
   5-amino-1-(5-phospho-D-ribosyl)imidazole + H2O -> 4-Amino-5-hydroxymethyl-2-methylpyrimidine + glycolaldehyde + 0.5 O2 + phosphate  (cytosol)
   Genes: BDP_RS07695
   MetaNetX MNXR80464

2. hydroxymethylpyrimidine kinase (ATP) (HMPK1), EC 2.7.1.49
   4-Amino-5-hydroxymethyl-2-methylpyrimidine + ATP -> 4-Amino-2-methyl-5-phosphomethylpyrimidine + ADP + H+  (cytosol)
   Genes: BDP_RS07700
   MetaNetX MNXR2985

3. phosphomethylpyrimidine kinase (PMPK), EC 2.7.4.7
   4-Amino-2-methyl-5-phosphomethylpyrimidine + ATP -> 2-Methyl-4-amino-5-hydroxymethylpyrimidine diphosphate + ADP  (cytosol)
   Genes: 401473.3.1517_18.peg
   MetaNetX MNXR69768

4. Thiamine-phosphate diphosphorylase (TMPPP_1)
   2-Methyl-4-amino-5-hydroxymethylpyrimidine diphosphate + 4-Methyl-5-[2-(phosphonooxy)ethyl]-1,3-thiazole-2-carboxylate + 2 H+ <-> CO2 + Diphosphate + Thiamin monophosphate  (cytosol)
   Genes: 401473.3.1516_5.peg

5. 4-amino-2-methyl-5-phosphomethylpyrimidine synthetase (AMPMS2)
   5-amino-1-(5-phospho-D-ribosyl)imidazole + H2O + NAD+ -> 4-Amino-2-methyl-5-phosphomethylpyrimidine + 2 Formate + 3 H+ + NADH  (cytosol)
   MetaNetX MNXR68362

6. Thiazole synthase (DXYTST)
   1-deoxy-D-xylulose 5-phosphate + Iminoglycine + Thiocarboxy-[ThiS protein] <-> 2-[(2R,5Z)-2-Carboxy-4-methylthiazol-5(2H)-ylidene]ethyl phosphate + 2 H2O + H+ + [ThiS protein]  (cytosol)
   Genes: 401473.3.138.peg

7. thiazole phosphate synthesis (THZPSN)
   ATP + L-cysteine + 1-deoxy-D-xylulose 5-phosphate + L-tyrosine -> 4-Hydroxy-benzyl alcohol + 4-Methyl-5-(2-phosphoethyl)-thiazole + L-alanine + AMP + CO2 + H2O + H+ + Diphosphate  (cytosol)
   Genes: unknown gene and BDP_RS00705 and WP_012902113.1 and BDP_RS00695 and BDP_RS00700 and unknown gene
   MetaNetX MNXR69971

8. Thiamin Pyrophosphokinase (Ec 2.7.6.2) (TMDPK)
   ATP + Thiamin -> AMP + H+ + Thiamine diphosphate  (cytosol)
   Genes: BDP_RS07290
   KEGG R00619; MetaNetX MNXR104886

9. thiaminase (TMN), EC 3.5.99.2
   H2O + Thiamin -> 4-Amino-5-hydroxymethyl-2-methylpyrimidine + 4-Methyl-5-(2-hydroxyethyl)-thiazole + H+  (cytosol)
   Genes: BDP_RS10195
   MetaNetX MNXR5106

10. hydroxyethylthiazole kinase (HETZK), EC 2.7.1.50
   4-Methyl-5-(2-hydroxyethyl)-thiazole + ATP -> 4-Methyl-5-(2-phosphoethyl)-thiazole + ADP + H+  (cytosol)
   Genes: BDP_RS07690 or WP_003839345.1
   MetaNetX MNXR2946

Genes: BDP_RS07695, 401473.3.138.peg, BDP_RS07690, WP_003839345.1, BDP_RS07700, 401473.3.1517_18.peg, BDP_RS00705, WP_012902113.1, BDP_RS00695, BDP_RS00700, BDP_RS07290, BDP_RS10195, 401473.3.1516_5.peg